# Oxidative phosphorylation - Ilyobacter polytropus
KEGG pathway ipo00190
Organism: Ilyobacter polytropus (Prokaryotes > Bacteria > Fusobacteriota > Ilyobacter)
Projected from a reference pathway through KEGG orthologs, so not all of it need apply to this organism.
Class: Metabolism > Energy metabolism

Reactions:
  Ubiquinone + NADH + H+ => Ubiquinol + NAD+. Ubiquinone + NADH + H+ + 4 H+ <=> Ubiquinol + NAD+ + 4 H+ (R11945, EC 7.1.1.2). Catalysed by NADH-quinone oxidoreductase subunit E: Ilyop_0691.

Other genes on the map:
  Ilyop_0968: cytochrome c oxidase subunit II [K02275; EC 7.1.1.9]
  Ilyop_2829: cytochrome c oxidase subunit II [K02275; EC 7.1.1.9]
  Ilyop_0205: ATP synthase F1 subcomplex alpha subunit [K02111; EC 7.1.2.2, 7.2.2.1]
  Ilyop_0207: ATP synthase F1 subcomplex beta subunit [K02112; EC 7.1.2.2, 7.2.2.1]
  Ilyop_0206: ATP synthase F1 subcomplex gamma subunit [K02115]
  Ilyop_0204: ATP synthase F1 subcomplex delta subunit [K02113]
  Ilyop_0208: ATP synthase F1 subcomplex epsilon subunit [K02114]
  Ilyop_0201: ATP synthase F0 subcomplex A subunit [K02108]
  Ilyop_0203: ATP synthase F0, B subunit [K02109]
  Ilyop_0202: ATP synthase F0 subcomplex C subunit [K02110]
  Ilyop_0233: Inorganic diphosphatase [K15986; EC 3.6.1.1]
  Ilyop_1614: Polyphosphate kinase [K00937; EC 2.7.4.1]

Modules complete in this genome:
  F-type ATPase, prokaryotes and chloroplasts (M00157)
